Epithelial cell signaling in Helicobacter pylori infection - Tupaia chinensis (Chinese tree shrew)
KEGG pathway tup05120
Organism: Tupaia chinensis (Chinese tree shrew) (Eukaryotes > Animals > Mammals > Scandentia)
Derived from the reference map by orthology, which does not show that the pathway is active here.
Class: Human Diseases > Infectious disease: bacterial

Two major virulence factors of H. pylori are the vacuolating cytotoxin (VacA) and the cag type-IV secretion system (T4SS) and its translocated effector protein, cytotoxin-associated antigen A (CagA). VacA binds to lipid rafts and glycosylphosphatidylinositol-anchored proteins (GPI-APs) of the target cell membrane. After insertion into the plasma membrane, VacA channels are endocytosed and eventually reach late endosomal compartments, increasing their permeability to anions with enhancement of the electrogenic vacuolar ATPase (v-ATPase) proton pump. In the presence of weak bases, osmotically active acidotropic ions will accumulate in the endosomes. This leads to water influx and vesicle swelling, an essential step in vacuole formation. In addition, it is reported that the VacA cleavage product binds to the tyrosine phosphatase receptor zeta (Ptprz) on epithelial cells and the induced signaling leads to the phosphorylation of the G protein-coupled receptor kinase-interactor 1 (Git1) and induces ulcerogenesis in mice. The other virulence factor cag T4SS mediates the translocation of the effector protein CagA, which is subsequently phosphorylated by a Src kinase. Phosphorylated CagA interacts with the protein tyrosine phosphatase SHP-2, thus stimulating its phosphatase activity. Activated SHP-2 is able to induce MAPK signalling through Ras/Raf-dependent and -independent mechanisms. Deregulation of this pathway by CagA may lead to abnormal proliferation and movement of gastric epithelial cells.

Interactions and regulation (reference wiring, genes placed by orthology)
- Key: -> activation, -| inhibition, => induced expression, =| repressed expression, --- binding, -+- dissociation, ..> indirect effect, -/- lost interaction, ... state change.
- F11R group (F11R, JAM2, JAM3, IGSF5, 102494567 [JAM3]) --- TJP1
- ADAM17 -> HBEGF
- HBEGF -> EGFR
- CXCL8 -> CXCR1/CXCR2
- CXCR1/CXCR2 ..> ADAM10
- ADAM10 -> HBEGF
- CSK -| SRC/LYN
- PAK1 -> MAP3K14
- PAK1 ..> MAP2K4 (phosphorylation)
- MAP3K14 -> the complex of CHUK + IKBKG + IKBKB (phosphorylation)
- MAP2K4 -> MAPK8/MAPK10/MAPK9 (phosphorylation)
- MAPK8/MAPK10/MAPK9 -> JUN
- JUN => CXCL8; 102467686 [CXCL1_2_3]/102472622 [CXCL1_2_3]
- CHUK phosphorylates NFKBIA
- NFKBIA -+- NFKB1/RELA
- NFKB1/RELA => CCL5; 102467686 [CXCL1_2_3]/102472622 [CXCL1_2_3]; CXCL8
- IKBKB phosphorylates NFKBIA
- MAPK13 group (MAPK13, MAPK11, MAPK14, MAPK12) => CXCL8; 102467686 [CXCL1_2_3]/102472622 [CXCL1_2_3]
- PTPRZ1 ..> GIT1 (phosphorylation)
- NOD1 ..> NFKB1/RELA
- ATP6V1H group (ATP6V1H, ATP6V1A, ATP6V0D2, ATP6V0D1, ATP6V1B1, ATP6V1B2, ATP6V1C2, ATP6V1C1, ATP6V1D, ATP6V1E1, ATP6V1E2, ATP6V1F, ATP6V1G3, ATP6V1G1, ATP6V1G2, ATP6V0E1, ATP6V0E2, ATP6V0A4, ATP6V0A1, ATP6V0A2, TCIRG1, ATP6V0C, ATP6V0B, ATP6AP1, 102477755 [ATPeV1E]) is linked to H+ (relation type not given)

Genes
- PLCG1 (102469651): phospholipase C gamma 1 [K01116; EC 3.1.4.11]
- ATP6V1H (102501878): ATPase H+ transporting V1 subunit H [K02144]
- ATP6V1A (102480786): ATPase H+ transporting V1 subunit A [K02145; EC 7.1.2.2]
- ATP6V0D2 (102484972): ATPase H+ transporting V0 subunit d2 [K02146]
- ATP6V0D1 (102489386): ATPase H+ transporting V0 subunit d1 [K02146]
- ATP6V1B1 (102489634): ATPase H+ transporting V1 subunit B1 [K02147]
- ATP6V1B2 (102493700): ATPase H+ transporting V1 subunit B2 [K02147]
- ATP6V1C2 (102491497): ATPase H+ transporting V1 subunit C2 [K02148]
- ATP6V1C1 (102493484): ATPase H+ transporting V1 subunit C1 [K02148]
- ATP6V1D (102471062): ATPase H+ transporting V1 subunit D [K02149]
- ATP6V1E1 (102477361): ATPase H+ transporting V1 subunit E1 [K02150]
- 102477755: V-type H+-transporting ATPase subunit E [K02150]
- ATP6V1E2 (102500238): ATPase H+ transporting V1 subunit E2 [K02150]
- ATP6V1F (102498042): ATPase H+ transporting V1 subunit F [K02151]
- ATP6V1G3 (102467792): ATPase H+ transporting V1 subunit G3 [K02152]
- ATP6V1G1 (102492630): ATPase H+ transporting V1 subunit G1 [K02152]
- ATP6V1G2 (102497146): ATPase H+ transporting V1 subunit G2 [K02152]
- ATP6V0E1 (102495375): ATPase H+ transporting V0 subunit e1 [K02153]
- ATP6V0E2 (102500821): ATPase H+ transporting V0 subunit e2 [K02153]
- ATP6V0A4 (102475330): ATPase H+ transporting V0 subunit a4 [K02154]
- ATP6V0A1 (102493162): ATPase H+ transporting V0 subunit a1 [K02154]
- ATP6V0A2 (102499874): ATPase H+ transporting V0 subunit a2 [K02154]
- TCIRG1 (102500889): T-cell immune regulator 1, ATPase H+ transporting V0 subunit a3 [K02154]
- ATP6V0C (102495949): ATPase H+ transporting V0 subunit c [K02155]
- CASP3 (102472926): caspase 3 [K02187; EC 3.4.22.56]
- 102487119: caspase-3-like [K02187; EC 3.4.22.56]
- NFKB1 (102487413): nuclear factor kappa B subunit 1 [K02580]
- ATP6V0B (102489105): ATPase H+ transporting V0 subunit b [K03661]
- ATP6AP1 (102494773): ATPase H+ transporting accessory protein 1 [K03662]
- CXCR1 (102484375): C-X-C motif chemokine receptor 1 [K04175]
- EGFR (102485304): epidermal growth factor receptor [K04361; EC 2.7.10.1]
- RAC1 (102479102): ras-related C3 botulinum toxin substrate 1 (rho family, small GTP binding protein Rac1) [K04392]
- CDC42 (102488344): cell division cycle 42 [K04393]
- PAK1 (102495430): p21 (RAC1) activated kinase 1 [K04409; EC 2.7.11.1]
- MAP2K4 (102493856): mitogen-activated protein kinase kinase 4 [K04430; EC 2.7.12.2]
- MAPK8 (102472233): mitogen-activated protein kinase 8 [K04440; EC 2.7.11.24]
- MAPK10 (102475730): mitogen-activated protein kinase 10 [K04440; EC 2.7.11.24]
- MAPK9 (102497095): mitogen-activated protein kinase 9 [K04440; EC 2.7.11.24]
- MAPK13 (102481241): mitogen-activated protein kinase 13 [K04441; EC 2.7.11.24]
- MAPK11 (102487603): mitogen-activated protein kinase 11 [K04441; EC 2.7.11.24]
- MAPK14 (102495693): mitogen-activated protein kinase 14 [K04441; EC 2.7.11.24]
- MAPK12 (102501733): mitogen-activated protein kinase 12 [K04441; EC 2.7.11.24]
- JUN (102496870): Jun proto-oncogene, AP-1 transcription factor subunit [K04448]
- MAP3K14 (102500729): mitogen-activated protein kinase kinase kinase 14 [K04466; EC 2.7.11.25]
- CHUK (102501308): conserved helix-loop-helix ubiquitous kinase [K04467; EC 2.7.11.10]
- NFKBIA (102494635): NFKB inhibitor alpha [K04734]
- RELA (102490451): RELA proto-oncogene, NF-kB subunit [K04735]
- CXCR2 (102484805): C-X-C motif chemokine receptor 2 [K05050]
- MET (102485847): MET proto-oncogene, receptor tyrosine kinase [K05099; EC 2.7.10.1]
- 102467686: C-X-C motif chemokine 1/2/3 [K05505]
- 102472622: C-X-C motif chemokine 1/2/3 [K05505]
- TJP1 (102502102): tight junction protein 1 [K05701]
- SRC (102491807): SRC proto-oncogene, non-receptor tyrosine kinase [K05704; EC 2.7.10.2]
- CSK (102484860): c-src tyrosine kinase [K05728; EC 2.7.10.4]
- GIT1 (102478141): GIT ArfGAP 1 [K05737]
- LYN (102493585): LYN proto-oncogene, Src family tyrosine kinase [K05854; EC 2.7.10.2]
- PLCG2 (102483786): phospholipase C gamma 2 [K05859; EC 3.1.4.11]
- ADAM17 (102496316): ADAM metallopeptidase domain 17 [K06059; EC 3.4.24.86]
- F11R (102493767): F11 receptor [K06089]
- ADAM10 (102467957): ADAM metallopeptidase domain 10 [K06704; EC 3.4.24.81]
- JAM2 (102484668): junctional adhesion molecule 2 [K06735]
- JAM3 (102469419): junctional adhesion molecule 3 [K06785]
- 102494567: junctional adhesion molecule 3 [K06785]
- IGSF5 (102494006): immunoglobulin superfamily member 5 [K06786]
- IKBKB (102467954): inhibitor of nuclear factor kappa B kinase subunit beta [K07209; EC 2.7.11.10]
- IKBKG (102476758): inhibitor of nuclear factor kappa B kinase subunit gamma [K07210]
- PTPN11 (102485136): protein tyrosine phosphatase, non-receptor type 11 [K07293; EC 3.1.3.48]
- 102498455: tyrosine-protein phosphatase non-receptor type 11-like [K07293; EC 3.1.3.48]
- PTPRZ1 (102489617): protein tyrosine phosphatase, receptor type Z1 [K08114; EC 3.1.3.48]
- HBEGF (102498262): heparin binding EGF like growth factor [K08523]
- NOD1 (102496936): nucleotide binding oligomerization domain containing 1 [K08727]
- CXCL8 (102471344): C-X-C motif chemokine ligand 8 [K10030]
- CCL5 (102481282): C-C motif chemokine ligand 5 [K12499]
